Organism: Diacronema lutheri. Proteins placed by automatic annotation (unreviewed entries).

Sub-pathway: N(2)-acetyl-L-ornithine from L-glutamate
Step 1 of 4: amino-acid N-acetyltransferase (EC 2.3.1.1). Genes: KFE25_001866 (A0A8J5XQP2)
  L-glutamate + acetyl-CoA = N-acetyl-L-glutamate + CoA + H(+) [RHEA:24292]
Step 1 of 4: amino-acid N-acetyltransferase (EC 2.3.1.1); glutamate N-acetyltransferase (EC 2.3.1.35). Genes: KFE25_001260 (A0A8J5XIC3)
  L-glutamate + acetyl-CoA = N-acetyl-L-glutamate + CoA + H(+) [RHEA:24292]
  N(2)-acetyl-L-ornithine + L-glutamate = N-acetyl-L-glutamate + L-ornithine [RHEA:15349]
Step 3 of 4: N-acetyl-gamma-glutamyl-phosphate reductase (EC 1.2.1.38). Genes: KFE25_007237 (A0A8J6C5C9)
  N-acetyl-L-glutamate 5-semialdehyde + phosphate + NADP(+) = N-acetyl-L-glutamyl 5-phosphate + NADPH + H(+) [RHEA:21588]

Not placed at a step:
Other members. Genes: KFE25_004026 (A0A8J5XGM4), KFE25_004856 (A0A8J5XQ06)

Pathway: L-arginine biosynthesis (amino-acid biosynthesis) in Diacronema lutheri.
